Organism: Homo sapiens
Modification: phosphorylation
Evidence: text mining, prediction, high-throughput screens or automatic expansion of pathway diagrams; not curated as such by hand; the effect may be indirect

Proteins and sites reported downstream:
1. SMAD1: Ser463 [NCI-PID; PMID 17085434]; Ser465 [NCI-PID; PMID 17085434]
2. SMAD2: Thr8 [NCI-PID; PMID 17035229]
3. SMAD3: Thr179 [NCI-PID; PMID 17035229]

Upstream protein: CTDSP1
Protein name: Carboxy-terminal domain RNA polymerase II polypeptide A small phosphatase 1